UMP biosynthesis via salvage pathway in Phytophthora nicotianae P1569

Class: Pyrimidine metabolism. Proteins placed by automatic annotation (unreviewed entries).

Sub-pathway: UMP from uridine
Step 1 of 1: uridine/cytidine kinase (EC 2.7.1.48). Genes: F443_17456 (V9EEH1)
  cytidine + ATP = CMP + ADP + H(+) [RHEA:24674]
  uridine + ATP = UMP + ADP + H(+) [RHEA:16825]

Not placed at a step:
Other members. Genes: F443_09948 (V9F365)
